Organism: Protopolystoma xenopodis. Proteins placed by automatic annotation (unreviewed entries).

Other members. Genes: PXEA_LOCUS9037 (A0A3S4ZZ58)

Pathway: L-lysine degradation via saccharopine pathway (amino-acid degradation) in Protopolystoma xenopodis.
